Pentose and glucuronate interconversion in Algoriphagus alkaliphilus

Class: Carbohydrate metabolism. Proteins placed by automatic annotation (unreviewed entries).

Member: mannonate dehydratase (EC 4.2.1.8). Genes: uxuA (SAMN03080617_00406, A0A1G5VAR0)
  D-mannonate = 2-dehydro-3-deoxy-D-gluconate + H2O [RHEA:20097]
Member: glucuronate isomerase (EC 5.3.1.12). Genes: uxaC (SAMN03080617_00408, A0A1G5VDE9)
  aldehydo-D-galacturonate = keto-D-tagaturonate [RHEA:27702]
  D-glucuronate = D-fructuronate [RHEA:13049]
